Alpha-ribazole biosynthesis in Sphingomonas taxi

Class: Nucleoside biosynthesis. Proteins placed by automatic annotation (unreviewed entries).

Sub-pathway: alpha-ribazole from 5,6-dimethylbenzimidazole
Step 1 of 2: nicotinate-nucleotide--dimethylbenzimidazole phosphoribosyltransferase (EC 2.4.2.21). Genes: MC45_17100 (A0A097EJQ3)
  5,6-dimethylbenzimidazole + nicotinate beta-D-ribonucleotide = alpha-ribazole 5'-phosphate + nicotinate + H(+) [RHEA:11196]
